Ligand: DLK2
Organism: Canis lupus familiaris

Receptors in cell-cell communication lists:
NOTCH1: listed by ConnectomeDB2025; inferred from the human pair; PMID 21419176